Organism: Arsenicibacter rosenii. Proteins placed by automatic annotation (unreviewed entries).

Other members. Genes: BLX24_02545 (A0A1S2VRE2)

Pathway: UDP-alpha-D-xylose biosynthesis (nucleotide-sugar biosynthesis) in Arsenicibacter rosenii.
